(R,R)-butane-2,3-diol biosynthesis in Mycolicibacterium helvum

Class: Polyol metabolism. Proteins placed by automatic annotation (unreviewed entries).

Sub-pathway: (R,R)-butane-2,3-diol from pyruvate
Step 2 of 3: acetolactate decarboxylase (EC 4.1.1.5). Genes: MHEL_54680 (A0A7I7TFS9)
  (2S)-2-acetolactate + H(+) = (R)-acetoin + CO2 [RHEA:21580]
